MapMan bin: Cellular respiration > tricarboxylic acid cycle > succinyl-CoA ligase heterodimer
Species: Acer truncatum
Database: MapMan bin assignment (PLAZA 5.0)
Identifier: 2.3.5
Parent bin: Cellular respiration > tricarboxylic acid cycle
Child terms with annotated genes: Cellular respiration > tricarboxylic acid cycle > succinyl-CoA ligase heterodimer > subunit alpha (1); Cellular respiration > tricarboxylic acid cycle > succinyl-CoA ligase heterodimer > subunit beta (1)

Cellular respiration > tricarboxylic acid cycle > succinyl-CoA ligase heterodimer > subunit alpha (1):
Atru.chr9.96

Cellular respiration > tricarboxylic acid cycle > succinyl-CoA ligase heterodimer > subunit beta (1):
Atru.chr5.1778
